# RNA processing > RNA modification > tRNA maturation > tRNA pseudouridylation > tRNA pseudouridine synthase (TruD)

Organism: Beta vulgaris subsp. vulgaris
Source: MapMan bin assignment (MapMan store resource 534)

Genes assigned to this bin (1):
- bv4_083680_ofsh

Identifier: 16.2.4.8.3
Parent bin: RNA processing > RNA modification > tRNA maturation > tRNA pseudouridylation
